Methylamine degradation in Duganella guangzhouensis

Class: One-carbon metabolism. Proteins placed by automatic annotation (unreviewed entries).

Other members. Genes: GJ699_04480 (A0A6I2KXT3)
